EMBL GEMs Mycobacterium rhodesiae NBB3: Membrane Lipid Metabolism
Organism: Mycobacterium rhodesiae NBB3
43 reactions and 41 genes.
The model file names no subsystems; reactions are grouped by the subsystem or pathway that their identifiers have in BiGG, VMH, KEGG or MetaCyc, so a group may be only a fragment of its pathway.

- Butanoyl-CoA + Flavin adenine dinucleotide oxidized ⇌ Crotonoyl-CoA + Flavin adenine dinucleotide reduced in the cytosol. Acyl-CoA dehydrogenase (butanoyl-CoA) (EC 1.3.99.3), encoded by WP_014208617.1 or WP_014209905.1 or WP_014210029.1 or WP_014210033.1 or WP_014211336.1 or WP_014212655.1 or WP_014214281.1 or WP_041301371.1 or WP_041301516.1.
- (S)-3-Hydroxybutanoyl-CoA ⇌ Crotonoyl-CoA + H2O in the cytosol. 3-hydroxyacyl-CoA dehydratase (3-hydroxybutanoyl-CoA) (EC 4.2.1.55), encoded by WP_014208723.1 or WP_014209237.1 or WP_014211710.1 or WP_014211781.1 or WP_014212275.1 or WP_014213509.1 or WP_014214166.1 or WP_014214265.1.
- Flavin adenine dinucleotide oxidized + Hexanoyl-CoA (n-C6:0CoA) ⇌ Flavin adenine dinucleotide reduced + Trans-Hex-2-enoyl-CoA in the cytosol. Acyl-CoA dehydrogenase (hexanoyl-CoA) (EC 1.3.99.3), encoded by WP_014208617.1 or WP_014209905.1 or WP_014210029.1 or WP_014210033.1 or WP_014211336.1 or WP_014212655.1 or WP_014214281.1 or WP_041301371.1 or WP_041301516.1.
- (S)-3-Hydroxyhexanoyl-CoA ⇌ H2O + Trans-Hex-2-enoyl-CoA in the cytosol. 3-hydroxyacyl-CoA dehydratase (3-hydroxyhexanoyl-CoA) (EC 4.2.1.74), encoded by WP_014208723.1 or WP_014211710.1 or WP_014211781.1 or WP_014212275.1 or WP_014212311.1 or WP_014212939.1 or WP_014213509.1 or WP_014214265.1.
- Flavin adenine dinucleotide oxidized + Octanoyl-CoA (n-C8:0CoA) ⇌ Flavin adenine dinucleotide reduced + Trans-Oct-2-enoyl-CoA in the cytosol. Acyl-CoA dehydrogenase (octanoyl-CoA) (EC 1.3.99.3), encoded by WP_014208617.1 or WP_014209905.1 or WP_014210029.1 or WP_014211336.1 or WP_014212655.1 or WP_014214281.1 or WP_041301371.1 or WP_041301516.1.
- (S)-3-Hydroxyoctanoyl-CoA ⇌ H2O + Trans-Oct-2-enoyl-CoA in the cytosol. 3-hydroxyacyl-CoA dehydratase (3-hydroxyoctanoyl-CoA) (EC 4.2.1.74), encoded by WP_014208723.1 or WP_014211710.1 or WP_014211781.1 or WP_014212275.1 or WP_014212311.1 or WP_014212939.1 or WP_014213509.1 or WP_014214265.1.
- Dodecanoyl-CoA (n-C12:0CoA) + Flavin adenine dinucleotide oxidized → Trans-Dodec-2-enoyl-CoA + Flavin adenine dinucleotide reduced in the cytosol. Acyl-CoA dehydrogenase (dodecanoyl-CoA) (EC 1.3.99.3), encoded by WP_014208617.1 or WP_014209905.1 or WP_014210029.1 or WP_014211336.1 or WP_014212655.1 or WP_014214281.1 or WP_041301371.1 or WP_041301516.1.
- (S)-3-Hydroxydodecanoyl-CoA ⇌ Trans-Dodec-2-enoyl-CoA + H2O in the cytosol. 3-hydroxyacyl-CoA dehydratase (3-hydroxydodecanoyl-CoA) (EC 4.2.1.74), encoded by WP_014208723.1 or WP_014211710.1 or WP_014211781.1 or WP_014212275.1 or WP_014213509.1 or WP_014214265.1.
- Flavin adenine dinucleotide oxidized + Tetradecanoyl-CoA (n-C14:0CoA) ⇌ Flavin adenine dinucleotide reduced + Trans-Tetradec-2-enoyl-CoA in the cytosol. Acyl-CoA dehydrogenase (tetradecanoyl-CoA) (EC 1.3.99.3), encoded by WP_014208617.1 or WP_014209905.1 or WP_014210029.1 or WP_014211336.1 or WP_014212655.1 or WP_014214281.1 or WP_041301371.1 or WP_041301516.1.
- Tetradecenoyl-CoA (n-C14:1CoA) ⇌ Trans-Tetradec-2-enoyl-CoA in the cytosol. 3-cis-2-trans-enoyl-CoA isomerase (EC 5.3.3.8), encoded by WP_014208723.1 or WP_014211710.1 or WP_014212275.1 or WP_014213509.1 or WP_014214265.1.
- (S)-3-Hydroxytetradecanoyl-CoA ⇌ H2O + Trans-Tetradec-2-enoyl-CoA in the cytosol. 3-hydroxyacyl-CoA dehydratase (3-hydroxytetradecanoyl-CoA) (EC 4.2.1.74), encoded by WP_014208723.1 or WP_014211710.1 or WP_014211781.1 or WP_014212275.1 or WP_014212311.1 or WP_014212939.1 or WP_014213509.1 or WP_014214265.1.
- Flavin adenine dinucleotide oxidized + Stearoyl-CoA (n-C18:0CoA) ⇌ Flavin adenine dinucleotide reduced + Trans-Octadec-2-enoyl-CoA in the cytosol. Acyl-CoA dehydrogenase (octadecanoyl-CoA), encoded by WP_014208617.1 or WP_014209905.1 or WP_014210029.1 or WP_014211336.1 or WP_014212655.1 or WP_014214281.1 or WP_041301371.1 or WP_041301516.1.
- Octadecenoyl-CoA (n-C18:1CoA) ⇌ Trans-Octadec-2-enoyl-CoA in the cytosol. 3-cis-2-trans-enoyl-CoA isomerase (EC 5.3.3.8), encoded by WP_014208723.1 or WP_014211710.1 or WP_014212275.1 or WP_014213509.1 or WP_014214265.1.
- (S)-3-Hydroxyoctadecanoyl-CoA ⇌ H2O + Trans-Octadec-2-enoyl-CoA in the cytosol. 3-hydroxyacyl-CoA dehydratase (3-hydroxyoctadecanoyl-CoA) (EC 4.2.1.134), encoded by WP_014208723.1 or WP_014211710.1 or WP_014212275.1 or WP_014213509.1 or WP_014214265.1.
- Hexadecenoyl-CoA (n-C16:1CoA) ⇌ Trans-Hexadec-2-enoyl-CoA in the cytosol. 3-cis-2-trans-enoyl-CoA isomerase (EC 5.3.3.8), encoded by WP_014208723.1 or WP_014211710.1 or WP_014212275.1 or WP_014213509.1 or WP_014214265.1.
- Flavin adenine dinucleotide oxidized + Palmitoyl-CoA (n-C16:0CoA) ⇌ Flavin adenine dinucleotide reduced + Trans-Hexadec-2-enoyl-CoA in the cytosol. Acyl-CoA dehydrogenase (hexadecanoyl-CoA) (EC 1.3.99.3), encoded by WP_014208617.1 or WP_014209905.1 or WP_014210029.1 or WP_014211336.1 or WP_014212655.1 or WP_014214281.1 or WP_041301371.1 or WP_041301516.1.
- (S)-3-Hydroxyhexadecanoyl-CoA ⇌ H2O + Trans-Hexadec-2-enoyl-CoA in the cytosol. 3-hydroxyacyl-CoA dehydratase (3-hydroxyhexadecanoyl-CoA) (EC 4.2.1.74), encoded by WP_014208723.1 or WP_014211710.1 or WP_014211781.1 or WP_014212275.1 or WP_014212311.1 or WP_014212939.1 or WP_014213509.1 or WP_014214265.1.
- (S)-3-Hydroxydecanoyl-CoA ⇌ Trans-Dec-2-enoyl-CoA + H2O in the cytosol. 3-hydroxyacyl-CoA dehydratase (3-hydroxydecanoyl-CoA) (EC 4.2.1.74), encoded by WP_014208723.1 or WP_014211710.1 or WP_014211781.1 or WP_014212275.1 or WP_014212311.1 or WP_014212939.1 or WP_014213509.1 or WP_014214265.1.
- Decanoyl-CoA (n-C10:0CoA) + Flavin adenine dinucleotide oxidized ⇌ Trans-Dec-2-enoyl-CoA + Flavin adenine dinucleotide reduced in the cytosol. Acyl-CoA dehydrogenase (decanoyl-CoA) (EC 1.3.99.3), encoded by WP_014208617.1 or WP_014209905.1 or WP_014210029.1 or WP_014211336.1 or WP_014212655.1 or WP_014214281.1 or WP_041301371.1 or WP_041301516.1.
- (S)-3-Hydroxybutanoyl-CoA + Nicotinamide adenine dinucleotide → Acetoacetyl-CoA + H+ + Nicotinamide adenine dinucleotide - reduced in the cytosol. 3-hydroxyacyl-CoA dehydrogenase (acetoacetyl-CoA) (EC 1.1.1.35), encoded by WP_014209237.1 or WP_014211879.1.
- 2 Acetyl-CoA ⇌ Acetoacetyl-CoA + Coenzyme A in the cytosol. Acetyl-CoA C-acetyltransferase (EC 2.3.1.9), encoded by WP_014211767.1 or WP_014211785.1 or WP_014211867.1 or WP_014212114.1 or WP_014213635.1 or WP_014214267.1 or WP_014214279.1 or WP_041303042.1.
- Acetoacetyl-CoA + Coenzyme A → 2 Acetyl-CoA in the cytosol. 3-ketoacyl-CoA thiolase (EC 2.3.1.9), encoded by WP_014211867.1 or WP_041303042.1.
- Acetyl-CoA + Butanoyl-CoA ⇌ 3-Oxohexanoyl-CoA + Coenzyme A in the cytosol. Acetyl-CoA C-acyltransferase (butanoyl-CoA) (r) (EC 2.3.1.9), encoded by WP_014211785.1 or WP_014211867.1 or WP_014213635.1 or WP_014214279.1 or WP_041303042.1.
- Acetyl-CoA + Hexanoyl-CoA (n-C6:0CoA) ⇌ 3-Oxooctanoyl-CoA + Coenzyme A in the cytosol. Acetyl-CoA C-acyltransferase (hexanoyl-CoA) (r) (EC 2.3.1.9), encoded by WP_014211785.1 or WP_014211867.1 or WP_014213635.1 or WP_014214279.1 or WP_041303042.1.
- Acetyl-CoA + Octanoyl-CoA (n-C8:0CoA) ⇌ 3-Oxodecanoyl-CoA + Coenzyme A in the cytosol. Acetyl-CoA C-acyltransferase (octanoyl-CoA) (r) (EC 2.3.1.9), encoded by WP_014211785.1 or WP_014211867.1 or WP_014213635.1 or WP_014214279.1 or WP_041303042.1.
- Acetyl-CoA + Dodecanoyl-CoA (n-C12:0CoA) ⇌ 3-Oxotetradecanoyl-CoA + Coenzyme A in the cytosol. Acetyl-CoA C-acyltransferase (dodecanoyl-CoA) (r) (EC 2.3.1.9), encoded by WP_014211785.1 or WP_014211867.1 or WP_014213635.1 or WP_014214279.1 or WP_041303042.1.
- Acetyl-CoA + Tetradecanoyl-CoA (n-C14:0CoA) ⇌ 3-Oxohexadecanoyl-CoA + Coenzyme A in the cytosol. Acetyl-CoA C-acyltransferase (tetradecanoyl-CoA) (r) (EC 2.3.1.9), encoded by WP_014211785.1 or WP_014211867.1 or WP_014213635.1 or WP_014214279.1 or WP_041303042.1.
- 3-Oxooctadecanoyl-CoA + Coenzyme A ⇌ Acetyl-CoA + Palmitoyl-CoA (n-C16:0CoA) in the cytosol. Acetyl-CoA acyltransferase (hexadecanoyl-CoA), (r), encoded by WP_014211867.1 or WP_014213635.1 or WP_014214279.1 or WP_041303042.1.
- Acetyl-CoA + ATP + Bicarbonate → ADP + H+ + Malonyl-CoA + Phosphate in the cytosol. Acetyl-CoA carboxylase (EC 6.4.1.2), encoded by (WP_014208897.1 and WP_014208898.1) or (WP_014208897.1 and WP_014211071.1).
- Acyl carrier protein + Malonyl-CoA ⇌ Coenzyme A + Malonyl-[acyl-carrier protein] in the cytosol. Malonyl-CoA-ACP transacylase (EC 2.3.1.86), encoded by WP_014209202.1 or WP_081476412.1.
- Acetyl-ACP + H+ + Malonyl-[acyl-carrier protein] → Acyl carrier protein + Acetoacetyl-ACP + CO2 in the cytosol. Beta-ketoacyl-ACP synthase (EC 2.3.1.86), encoded by WP_014208486.1 or WP_014208950.1 or WP_014214286.1 or (WP_014208950.1 and WP_014209103.1).
- Acyl carrier protein + Acetyl-CoA ⇌ Acetyl-ACP + Coenzyme A in the cytosol. Acetyl-CoA ACP transacylase (EC 2.3.1.86), encoded by WP_014208486.1 or WP_014209103.1.
- Acetyl-CoA + H+ + Malonyl-[acyl-carrier protein] → Acetoacetyl-ACP + CO2 + Coenzyme A in the cytosol. Beta-ketoacyl-ACP synthase (2) (EC 2.3.1.180), encoded by WP_014208486.1 or (WP_014208950.1 and WP_014209103.1).
- Dodecanoyl-ACP (n-C12:0ACP) + 2 H+ + Malonyl-[acyl-carrier protein] + Nicotinamide adenine dinucleotide phosphate - reduced → (R)-3-Hydroxytetradecanoyl-[acyl-carrier protein] + Acyl carrier protein + CO2 + Nicotinamide adenine dinucleotide phosphate in the cytosol. 3-hydroxy-myristoyl-ACP synthesis, encoded by (WP_014211339.1 and WP_014214286.1) or (WP_014208950.1 and WP_014209103.1 and WP_014211293.1) or (WP_014208950.1 and WP_014209103.1 and WP_014212214.1) or (WP_014208950.1 and WP_014209103.1 and WP_014213953.1).
- H+ + Malonyl-[acyl-carrier protein] → Acetyl-ACP + CO2 in the cytosol. Malonyl-ACP decarboxylase (EC 4.1.1.87), encoded by WP_014208486.1 or WP_014208950.1.
- (S)-3-Hydroxyhexanoyl-CoA + Nicotinamide adenine dinucleotide → 3-Oxohexanoyl-CoA + H+ + Nicotinamide adenine dinucleotide - reduced in the cytosol. 3-hydroxyacyl-CoA dehydrogenase (3-oxohexanoyl-CoA) (EC 1.1.1.35), encoded by WP_014211879.1.
- (S)-3-Hydroxyoctanoyl-CoA + Nicotinamide adenine dinucleotide → 3-Oxooctanoyl-CoA + H+ + Nicotinamide adenine dinucleotide - reduced in the cytosol. 3-hydroxyacyl-CoA dehydrogenase (3-oxooctanoyl-CoA) (EC 1.1.1.35), encoded by WP_014211879.1.
- (S)-3-Hydroxydecanoyl-CoA + Nicotinamide adenine dinucleotide → 3-Oxodecanoyl-CoA + H+ + Nicotinamide adenine dinucleotide - reduced in the cytosol. 3-hydroxyacyl-CoA dehydrogenase (3-oxodecanoyl-CoA) (EC 1.1.1.35), encoded by WP_014211879.1.
- (S)-3-Hydroxydodecanoyl-CoA + Nicotinamide adenine dinucleotide → 3-Oxododecanoyl-CoA + H+ + Nicotinamide adenine dinucleotide - reduced in the cytosol. 3-hydroxyacyl-CoA dehydrogenase (3-oxododecanoyl-CoA) (EC 1.1.1.35), encoded by WP_014211879.1.
- 3-Oxododecanoyl-CoA + Coenzyme A → Acetyl-CoA + Decanoyl-CoA (n-C10:0CoA) in the cytosol. Acetyl-CoA C-acyltransferase (decanoyl-CoA) (r) (EC 2.3.1.9), encoded by WP_014211785.1 or WP_014211867.1 or WP_014213635.1 or WP_014214279.1 or WP_041303042.1.
- (S)-3-Hydroxytetradecanoyl-CoA + Nicotinamide adenine dinucleotide → 3-Oxotetradecanoyl-CoA + H+ + Nicotinamide adenine dinucleotide - reduced in the cytosol. 3-hydroxyacyl-CoA dehydrogenase (3-oxotetradecanoyl-CoA) (EC 1.1.1.35), encoded by WP_014211879.1.
- (S)-3-Hydroxyhexadecanoyl-CoA + Nicotinamide adenine dinucleotide → 3-Oxohexadecanoyl-CoA + H+ + Nicotinamide adenine dinucleotide - reduced in the cytosol. 3-hydroxyacyl-CoA dehydrogenase (3-oxohexadecanoyl-CoA) (EC 1.1.1.35), encoded by WP_014211879.1.
- (S)-3-Hydroxyoctadecanoyl-CoA + Nicotinamide adenine dinucleotide → 3-Oxooctadecanoyl-CoA + H+ + Nicotinamide adenine dinucleotide - reduced in the cytosol. 3-hydroxyacyl-CoA dehydrogenase (3-oxooctadecanoyl-CoA) (EC 1.1.1.35), no gene assigned.

Genes: WP_014211767.1, WP_014211785.1, WP_014211867.1, WP_014212114.1, WP_014213635.1, WP_014214267.1, WP_014214279.1, WP_041303042.1, WP_014208897.1, WP_014208898.1, WP_014211071.1, WP_014208617.1, WP_014209905.1, WP_014210029.1, WP_014210033.1, WP_014211336.1, WP_014212655.1, WP_014214281.1, WP_041301371.1, WP_041301516.1, WP_014208486.1, WP_014209103.1, WP_014208723.1, WP_014211710.1, WP_014212275.1, WP_014213509.1, WP_014214265.1, WP_014209237.1, WP_014211781.1, WP_014214166.1, WP_014212311.1, WP_014212939.1, WP_014211879.1, WP_014208950.1, WP_014214286.1, WP_014211339.1, WP_014211293.1, WP_014212214.1, WP_014213953.1, WP_014209202.1, WP_081476412.1